MapMan bin: Vesicle trafficking > endocytic trafficking > ESCRT-mediated sorting > ESCRT-III complex > component VPS20
Species: Zea mays
Database: MapMan bin assignment (MapMan store resource 537)
Identifier: 22.3.1.3.1
Parent bin: Vesicle trafficking > endocytic trafficking > ESCRT-mediated sorting > ESCRT-III complex

Genes assigned to this bin (2):
- LOC100216677 (Vacuolar protein sorting-associated protein 20 homolog 2)
- LOC100272755 (uncharacterized LOC100272755)
